Amino sugar and nucleotide sugar metabolism - Streptomyces longhuiensis
KEGG pathway slon00520
Organism: Streptomyces longhuiensis (Prokaryotes > Bacteria > Actinomycetota > Streptomyces)
Genes are placed on KEGG's reference pathway by orthology. The organism may not use every step.
Class: Metabolism > Glycan biosynthesis and metabolism

## UDP-MurNAc biosynthesis, Fru-6P => UDP-MurNAc (module M00995, complete in this genome)
1) D-Fructose 6-phosphate => D-Glucosamine 6-phosphate. L-Glutamine + D-Fructose 6-phosphate <=> L-Glutamate + D-Glucosamine 6-phosphate (R00768, EC 2.6.1.16). Catalysed by glutamine---fructose-6-phosphate transaminase (isomerizing): glmS (LGI35_17905), glmS (LGI35_26595), LGI35_28950.
2) D-Glucosamine 6-phosphate <=> alpha-D-Glucosamine 1-phosphate. alpha-D-Glucosamine 1-phosphate <=> D-Glucosamine 6-phosphate (R02060, EC 5.4.2.10). Catalysed by phosphoglucosamine mutase: glmM (LGI35_26575).
3) alpha-D-Glucosamine 1-phosphate => N-Acetyl-alpha-D-glucosamine 1-phosphate. Acetyl-CoA + alpha-D-Glucosamine 1-phosphate <=> CoA + N-Acetyl-alpha-D-glucosamine 1-phosphate (R05332, EC 2.3.1.157). Catalysed by bifunctional UDP-N-acetylglucosamine pyrophosphorylase / glucosamine-1-phosphate N-acetyltransferase: glmU (LGI35_20095).
4) N-Acetyl-alpha-D-glucosamine 1-phosphate => UDP-N-acetyl-alpha-D-glucosamine. UTP + N-Acetyl-alpha-D-glucosamine 1-phosphate <=> Diphosphate + UDP-N-acetyl-alpha-D-glucosamine (R00416, EC 2.7.7.23). Catalysed by bifunctional UDP-N-acetylglucosamine pyrophosphorylase / glucosamine-1-phosphate N-acetyltransferase: glmU.
5) UDP-N-acetyl-alpha-D-glucosamine => UDP-N-acetyl-3-(1-carboxyvinyl)-D-glucosamine. Phosphoenolpyruvate + UDP-N-acetyl-alpha-D-glucosamine <=> UDP-N-acetyl-3-(1-carboxyvinyl)-D-glucosamine + Orthophosphate (R00660, EC 2.5.1.7). Catalysed by UDP-N-acetylglucosamine 1-carboxyvinyltransferase: murA (LGI35_19135), LGI35_32745.
6) UDP-N-acetyl-3-(1-carboxyvinyl)-D-glucosamine => UDP-N-acetylmuramate. UDP-N-acetylmuramate + NAD+ <=> UDP-N-acetyl-3-(1-carboxyvinyl)-D-glucosamine + NADH + H+ (R03191, EC 1.3.1.98). Catalysed by UDP-N-acetylmuramate dehydrogenase: LGI35_26260. Alternatively: UDP-N-acetylmuramate + NADP+ <=> UDP-N-acetyl-3-(1-carboxyvinyl)-D-glucosamine + NADPH + H+ (R03192, EC 1.3.1.98). Catalysed by UDP-N-acetylmuramate dehydrogenase: LGI35_26260.

## UDP-Glc biosynthesis, Glc => UDP-Glc (module M00549, complete in this genome)
1) alpha-D-Glucose => alpha-D-Glucose 6-phosphate. ATP + alpha-D-Glucose <=> ADP + alpha-D-Glucose 6-phosphate (R01786, EC 2.7.1.2). Catalysed by glucokinase: LGI35_08605, LGI35_14560, LGI35_21485, LGI35_34140, LGI35_39085. Alternatively: Polyphosphate + alpha-D-Glucose <=> Polyphosphate + alpha-D-Glucose 6-phosphate (R02189, EC 2.7.1.63). Catalysed by polyphosphate glucokinase: LGI35_28135.
2) alpha-D-Glucose 6-phosphate <=> D-Glucose 1-phosphate. D-Glucose 1-phosphate <=> alpha-D-Glucose 6-phosphate (R00959, EC 5.4.2.2). Catalysed by phosphoglucomutase: pgm (LGI35_39195).
3) D-Glucose 1-phosphate <=> UDP-glucose. UTP + D-Glucose 1-phosphate <=> Diphosphate + UDP-glucose (R00289, EC 2.7.7.9). Catalysed by UTP--glucose-1-phosphate uridylyltransferase: galU (LGI35_20385).

## GDP-Man biosynthesis, Fru-6P => GDP-Man (module M01000, complete in this genome)
1) D-Fructose 6-phosphate <=> D-Mannose 6-phosphate. D-Mannose 6-phosphate <=> D-Fructose 6-phosphate (R00772, EC 5.3.1.8). Catalysed by mannose-6-phosphate isomerase: manA (LGI35_19550).
2) D-Mannose 6-phosphate <=> D-Mannose 1-phosphate (R01818, EC 5.4.2.8). Catalysed by phosphomannomutase: LGI35_04520, LGI35_19565, LGI35_27530; mannose-1-phosphate guanylyltransferase / phosphomannomutase: LGI35_10015.
3) D-Mannose 1-phosphate <=> GDP-mannose. GTP + D-Mannose 1-phosphate <=> Diphosphate + GDP-mannose (R00885, EC 2.7.7.13). Catalysed by mannose-1-phosphate guanylyltransferase: LGI35_19400, LGI35_19620; mannose-1-phosphate guanylyltransferase / phosphomannomutase: LGI35_10015.

## UDP-Gal biosynthesis, Gal => UDP-Gal (module M00554, complete in this genome)
1) alpha-D-Galactose => alpha-D-Galactose 1-phosphate. ATP + alpha-D-Galactose <=> ADP + alpha-D-Galactose 1-phosphate (R01092, EC 2.7.1.6). Catalysed by galactokinase: galK (LGI35_20160).
2) alpha-D-Galactose 1-phosphate <=> UDP-alpha-D-galactose. UDP-glucose + alpha-D-Galactose 1-phosphate <=> D-Glucose 1-phosphate + UDP-alpha-D-galactose (R00955, EC 2.7.7.12). Catalysed by UDPglucose--hexose-1-phosphate uridylyltransferase: galT (LGI35_20170).

## Further reactions
* UDP-glucose => UDP-glucuronate. UDP-glucose + H2O + 2 NAD+ <=> UDP-glucuronate + 2 NADH + 2 H+ (R00286, EC 1.1.1.22). Catalysed by UDPglucose 6-dehydrogenase: LGI35_19700.
* UDP-glucose <=> UDP-alpha-D-galactose (R00291, EC 5.1.3.2). Catalysed by UDP-glucose 4-epimerase: galE (LGI35_19355), galE (LGI35_20165), LGI35_25480, galE (LGI35_35450), galE (LGI35_38305).
* D-Glucosamine 6-phosphate => D-Fructose 6-phosphate. D-Glucosamine 6-phosphate + H2O <=> D-Fructose 6-phosphate + Ammonia (R00765, EC 3.5.99.6). Catalysed by glucosamine-6-phosphate deaminase: nagB (LGI35_28945).
* Chitin => N-Acetyl-D-glucosamine. Chitin + H2O <=> N-Acetyl-D-glucosamine + Chitin (R01206, EC 3.2.1.14). Catalysed by chitinase: LGI35_10335, LGI35_29500.
* N-Acetyl-D-mannosamine 6-phosphate <=> N-Acetyl-D-glucosamine 6-phosphate. N-Acetyl-D-glucosamine 6-phosphate <=> N-Acetyl-D-mannosamine 6-phosphate (R02087, EC 5.1.3.9). Catalysed by N-acylglucosamine-6-phosphate 2-epimerase: LGI35_39080.
* N-Acetyl-D-glucosamine 6-phosphate => D-Glucosamine 6-phosphate. N-Acetyl-D-glucosamine 6-phosphate + H2O <=> D-Glucosamine 6-phosphate + Acetate (R02059, EC 3.5.1.25). Catalysed by N-acetylglucosamine-6-phosphate deacetylase: nagA (LGI35_21490).
* N-Acetyl-D-glucosamine => N-Acetyl-D-glucosamine 6-phosphate. Protein N(pi)-phospho-L-histidine + N-Acetyl-D-glucosamine <=> Protein histidine + N-Acetyl-D-glucosamine 6-phosphate (R05199, EC 2.7.1.193). Catalysed by sugar PTS system EIIA component: LGI35_10040; N-acetylglucosamine PTS system EIICBA or EIICB component: LGI35_18870, LGI35_18875.
* Chitosan => D-Glucosaminide. Chitosan + H2O <=> D-Glucosaminide + Chitosan (R02833, EC 3.2.1.132). Catalysed by chitosanase: LGI35_14015.
* Chitin => Chitobiose. Chitin + H2O <=> Chitobiose + Chitin (R02334, EC 3.2.1.14). Catalysed by chitinase: LGI35_10335, LGI35_29500.
* Chitobiose => N-Acetyl-D-glucosamine. Chitobiose + H2O <=> 2 N-Acetyl-D-glucosamine (R00022, EC 3.2.1.52). Catalysed by beta-N-acetylhexosaminidase: LGI35_04405, LGI35_17765, LGI35_28940; hexosaminidase: LGI35_17890, LGI35_19105, LGI35_27225, LGI35_32435, LGI35_37710.
* N-Acetylmuramic acid 6-phosphate <=> N-Acetyl-D-glucosamine 6-phosphate. (R)-Lactate + N-Acetyl-D-glucosamine 6-phosphate <=> N-Acetylmuramic acid 6-phosphate + H2O (R08555, EC 4.2.1.126). Catalysed by N-acetylmuramic acid 6-phosphate etherase: murQ (LGI35_04425), murQ (LGI35_21385).
* N-Acetylmuramate => N-Acetylmuramic acid 6-phosphate. N-Acetylmuramate + Protein N(pi)-phospho-L-histidine <=> N-Acetylmuramic acid 6-phosphate + Protein histidine (R08559, EC 2.7.1.192). Catalysed by sugar PTS system EIIA component: LGI35_10040.
* alpha-D-Glucose 6-phosphate <=> beta-D-Fructose 6-phosphate (R02740, EC 5.3.1.9). Catalysed by glucose-6-phosphate isomerase: pgi (LGI35_11740), pgi (LGI35_13345).
* alpha-D-Glucose 6-phosphate <=> D-Fructose 6-phosphate (R13199, EC 5.3.1.9). Catalysed by glucose-6-phosphate isomerase: pgi.
* D-Glucose 1-phosphate <=> ADP-glucose. ATP + D-Glucose 1-phosphate <=> Diphosphate + ADP-glucose (R00948, EC 2.7.7.27). Catalysed by glucose-1-phosphate adenylyltransferase: glgC (LGI35_37645).
* D-Glucose 1-phosphate <=> CDP-glucose. CTP + D-Glucose 1-phosphate <=> Diphosphate + CDP-glucose (R00956, EC 2.7.7.33). Catalysed by glucose-1-phosphate cytidylyltransferase: LGI35_03105.
* D-Glucose 1-phosphate => dTDP-glucose. dTTP + D-Glucose 1-phosphate <=> Diphosphate + dTDP-glucose (R02328, EC 2.7.7.24). Catalysed by glucose-1-phosphate thymidylyltransferase: LGI35_31660.
* 1,4-beta-D-Xylan => D-Xylose. D-Xylose + 1,4-beta-D-Xylan <=> 1,4-beta-D-Xylan + H2O (R01433, EC 3.2.1.37). Catalysed by xylan 1,4-beta-xylosidase: LGI35_03430, LGI35_42575.
* Arabinan => L-Arabinose. Arabinan + H2O <=> Arabinan + L-Arabinose (R01762, EC 3.2.1.55). Catalysed by alpha-L-arabinofuranosidase: LGI35_16090.
* GDP-mannose => GDP-D-mannuronate. GDP-mannose + H2O + 2 NAD+ <=> GDP-D-mannuronate + 2 NADH + 2 H+ (R00880, EC 1.1.1.132). Catalysed by GDP-mannose 6-dehydrogenase: LGI35_03160.
* D-Fructose => D-Fructose 6-phosphate. ATP + D-Fructose <=> ADP + D-Fructose 6-phosphate (R00760, EC 2.7.1.4). Catalysed by fructokinase: LGI35_13425.
* D-Glucose => alpha-D-Glucose 6-phosphate. Protein N(pi)-phospho-L-histidine + D-Glucose <=> Protein histidine + alpha-D-Glucose 6-phosphate (R02738, EC 2.7.1.199). Catalysed by sugar PTS system EIIA component: LGI35_10040.

## Compounds on the reference map, across all species
UDP-glucose; D-Glucose; UDP-N-acetyl-alpha-D-glucosamine; UDP-alpha-D-galactose; D-Fructose 6-phosphate; D-Fructose; GDP-mannose; D-Glucose 1-phosphate; N-Acetyl-D-glucosamine; D-Mannose; UDP-glucuronate; D-Xylose; UDP-D-xylose; D-Glucuronate; UDP-N-acetyl-D-galactosamine; D-Arabinose; L-Arabinose; alpha-D-Glucose; D-Mannose 6-phosphate; GDP-L-fucose; D-Glucosamine; D-Galacturonate; D-Glucosamine 6-phosphate; N-Acetyl-D-glucosamine 6-phosphate; GDP-glucose; alpha-D-Galactose 1-phosphate; Chitin; ADP-glucose; CDP-glucose; UDP-D-galacturonate; D-Mannose 1-phosphate; N-Acetyl-D-mannosamine; alpha-D-Glucose 6-phosphate; Pectin; Chitosan; dTDP-glucose; UDP-L-arabinose; GDP-D-mannuronate; alpha-D-Galactose; L-Fucose; UDP-N-acetylmuramate; N-Acetyl-D-galactosamine; UDP-N-acetyl-D-mannosamine; UDP-apiose; Chitobiose; D-Galactosamine; GDP-L-galactose; 1,4-beta-D-Xylan; Arabinan; N-Acetylmuramate; L-Fucose 1-phosphate; UDP-alpha-D-galactofuranose; alpha-D-Xylose 1-phosphate; beta-L-Arabinose 1-phosphate; 1-Phospho-alpha-D-galacturonate; N-Acetyl-D-mannosamine 6-phosphate; N-Acetyl-alpha-D-glucosamine 1-phosphate; UDP-N-acetyl-3-(1-carboxyvinyl)-D-glucosamine; D-Glucuronate 1-phosphate; D-Glucosaminide; alpha-D-Glucosamine 1-phosphate; N-Acetyl-D-galactosamine 6-phosphate; D-Galactosamine 6-phosphate; UDP-6-sulfoquinovose; GDP-L-gulose; alpha-D-Arabinopyranose 1-phosphate; N-Acetylmuramic acid 6-phosphate; GDP-D-arabinopyranose; N-Acetyl-alpha-D-galactosamine 1-phosphate; UDP-L-arabinofuranose; 1,6-Anhydro-N-acetyl-beta-muramate; N-Acetylmuramic acid alpha-1-phosphate; alpha-D-Galactosamine 1-phosphate

## Modules complete in this genome
* UDP-Glc biosynthesis, Glc => UDP-Glc (M00549)
* UDP-Gal biosynthesis, Gal => UDP-Gal (M00554)
* UDP-GlcNAc biosynthesis, prokaryotes, Fru-6P => UDP-GlcNAc (M00909)
* UDP-MurNAc biosynthesis, Fru-6P => UDP-MurNAc (M00995)
* GDP-Man biosynthesis, Fru-6P => GDP-Man (M01000)

## Related pathways
* Glycolysis / Gluconeogenesis; Pentose and glucuronate interconversions; Fructose and mannose metabolism; Galactose metabolism; Ascorbate and aldarate metabolism; Starch and sucrose metabolism; Streptomycin biosynthesis; Polyketide sugar unit biosynthesis; Acarbose and validamycin biosynthesis; Biosynthesis of various nucleotide sugars; Peptidoglycan biosynthesis
